Organism: Oleiphilus messinensis. Proteins placed by automatic annotation (unreviewed entries).

Sub-pathway: sn-glycerol 3-phosphate from glycerol
Step 1 of 1: glycerol kinase (EC 2.7.1.30). Genes: glpK (OLMES_1208, A0A1Y0I4X7)
  glycerol + ATP = sn-glycerol 3-phosphate + ADP + H(+) [RHEA:21644]

Pathway: glycerol degradation via glycerol kinase pathway (polyol metabolism) in Oleiphilus messinensis.
